One subsystem of Gut microbiome atlas model msp_1245, a genome-scale metabolic model of Parvimonas sp. KA00067 (metagenomic species pangenome msp_1245): 16 reactions.
The model file names no subsystems; reactions are grouped by the subsystem or pathway that their identifiers have in BiGG, VMH, KEGG or MetaCyc, so a group may be only a fragment of its pathway.

- ATP + Acetyl-CoA + H2CO3 ⇌ ADP + Phosphate + H+ + Malonyl-CoA in the cytosol. Acetyl-CoA:carbon-dioxide ligase (ADP-forming) (EC 6.4.1.2), no gene assigned.
- NADP + (R)-3-Hydroxybutanoyl-[acyl-carrier protein] ⇌ NADPH + H+ + Acetoacetyl-ACP in the cytosol. (3R)-3-Hydroxybutanoyl-[acyl-carrier protein]:NADP+ oxidoreductase (EC 1.1.1.100, 2.3.1.85, 2.3.1.86), no gene assigned.
- H+ + Octanoyl-ACP + Malonyl-acyl-carrierprotein- → CO2 + 3-oxodecanoyl-acp + ACP in the cytosol. Octanoyl-[acyl-carrier protein]:malonyl-[acyl-carrier-protein] (EC 2.3.1.41, 2.3.1.85, 2.3.1.86, 2.3.1.179, 2.3.1.180), no gene assigned.
- NADPH + H+ + 3-oxodecanoyl-acp → NADP + (R)-3-Hydroxydecanoyl-[acyl-carrier protein] in the cytosol. (3R)-3-Hydroxydecanoyl-[acyl-carrier-protein]:NADP+ oxidoreductase (EC 1.1.1.100, 2.3.1.85, 2.3.1.86), no gene assigned.
- H+ + Myristoyl-ACP + Malonyl-acyl-carrierprotein- → CO2 + 3-oxohexadecanoyl-acp + ACP in the cytosol. Tetradecanoyl-[acyl-carrier protein]:malonyl-[acyl-carrier-protein] (EC 2.3.1.41, 2.3.1.85, 2.3.1.86, 2.3.1.179, 2.3.1.180), no gene assigned.
- NADPH + H+ + 3-oxohexadecanoyl-acp → NADP + R-3-hydroxypalmitoyl-acyl-carrierprotein- in the cytosol. (3R)-3-Hydroxypalmitoyl-[acyl-carrier-protein]:NADP+ oxidoreductase (EC 1.1.1.100, 2.3.1.85, 2.3.1.86), no gene assigned.
- H+ + Dodecanoyl-ACP + Malonyl-acyl-carrierprotein- → CO2 + 3-oxotetradecanoyl-acp + ACP in the cytosol. dodecanoyl-[acyl-carrier-protein]:malonyl-[acyl-carrier-protein] (EC 2.3.1.41, 2.3.1.85, 2.3.1.86, 2.3.1.179, 2.3.1.180), no gene assigned.
- NADPH + H+ + 3-oxotetradecanoyl-acp → NADP + HMA in the cytosol. (3R)-3-Hydroxytetradecanoyl-[acyl-carrier-protein]:NADP+ (EC 1.1.1.100, 2.3.1.85, 2.3.1.86), no gene assigned.
- H+ + Butyryl-ACP + Malonyl-acyl-carrierprotein- → CO2 + 3-Oxohexanoyl-[acp] + ACP in the cytosol. butyryl-[acyl-carrier protein]:malonyl-[acyl-carrier-protein] (EC 2.3.1.41, 2.3.1.85, 2.3.1.86, 2.3.1.179, 2.3.1.180), no gene assigned.
- NADPH + H+ + 3-Oxohexanoyl-[acp] → NADP + D-3-Hydroxyhexanoyl-[acp] in the cytosol. (3R)-3-Hydroxyhexanoyl-[acyl-carrier-protein]:NADP+ oxidoreductase (EC 1.1.1.100, 2.3.1.85, 2.3.1.86), no gene assigned.
- H+ + Malonyl-acyl-carrierprotein- + Acetyl-ACP → CO2 + Acetoacetyl-ACP + ACP in the cytosol. Acyl-[acyl-carrier-protein]:malonyl-[acyl-carrier-protein] (EC 2.3.1.41, 2.3.1.85, 2.3.1.86, 2.3.1.179, 2.3.1.180), no gene assigned.
- H+ + Decanoyl-ACP + Malonyl-acyl-carrierprotein- → CO2 + 3-oxododecanoyl-acp + ACP in the cytosol. Decanoyl-[acyl-carrier protein]:malonyl-[acyl-carrier-protein] (EC 2.3.1.41, 2.3.1.85, 2.3.1.86, 2.3.1.179, 2.3.1.180), no gene assigned.
- NADPH + H+ + 3-oxododecanoyl-acp → NADP + D-3-Hydroxydodecanoyl-[acp] in the cytosol. (3R)-3-Hydroxydodecanoyl-[acyl-carrier-protein]:NADP+ oxidoreductase (EC 1.1.1.100, 2.3.1.85, 2.3.1.86), no gene assigned.
- H+ + Hexanoyl-ACP + Malonyl-acyl-carrierprotein- → CO2 + 3-oxooctanoyl-acp + ACP in the cytosol. hexanoyl-[acyl-carrier protein]:malonyl-[acyl-carrier-protein] (EC 2.3.1.41, 2.3.1.85, 2.3.1.86, 2.3.1.179, 2.3.1.180), no gene assigned.
- NADPH + H+ + 3-oxooctanoyl-acp → NADP + (R)-3-Hydroxyoctanoyl-[acyl-carrier protein] in the cytosol. (3R)-3-Hydroxyoctanoyl-[acyl-carrier-protein]:NADP+ oxidoreductase (EC 1.1.1.100, 2.3.1.85, 2.3.1.86), no gene assigned.
- NADPH + H+ + 3-Oxostearoyl-[acp] → NADP + 3-Hydroxystearoyl-[acp] in the cytosol. 3oxoacyl-acp reductase (c18:0) (EC 1.1.1.100), no gene assigned.

Subsystem: Fatty acid biosynthesis